phosphatidylcholine biosynthesis III in Saccharina japonica
Subsystem of 16bestgem Saccharina japonica, a genome-scale metabolic model of Saccharina japonica. It holds 3 reactions and 4 genes.

1. S-Adenosyl-L-methionine:ethanolamine-phosphate N-methyltransferase (2.1.1.103-RXN)
   S-adenosyl-L-methionine + O-phosphoethanolamine -> H+ + S-adenosyl-L-homocysteine + N-methylethanolamine phosphate  (cytosol)
   Genes: (SJ16464) or (SJ12778) or (SJ10416 and SJ15772)

2. PLMT (2.1.1.71-RXN)
   S-adenosyl-L-methionine + a phosphatidyl-N-methylethanolamine -> a phosphatidyl-N-dimethylethanolamine + H+ + S-adenosyl-L-homocysteine  (cytosol)
   Genes: SJ10416 and SJ15772

3. phosphatidyl-N-dimethylethanolamine N-methyltransferase (RXN4FS-2)
   S-adenosyl-L-methionine + a phosphatidyl-N-dimethylethanolamine -> a phosphatidylcholine + S-adenosyl-L-homocysteine + H+  (cytosol)
   Genes: SJ10416 and SJ15772

Genes: SJ16464, SJ12778, SJ10416, SJ15772